Organism: Capsella rubella

Inferred computationally, by protein orthology, from the curated rice pathway; names of forms and residue numbers follow that pathway's proteins.

Steps in order:

Step 1: Conversion of NAcGlu to N-acetylglutamyl phosphate
NAcGlu + ATP => N-acetylglutamyl-phosphate + ADP
Compartment: plastid stroma
Enzyme or catalyst: Carubv10019137m, acetylglutamate kinase activity (EC 2.7.2.8)
Where:
  NAcGlu = N-acetyl-L-glutamic acid
  N-acetylglutamyl-phosphate = N-acetyl-L-gamma-glutamyl phosphate
Next: step 2

Step 2: Conversion of N-acetylglutamyl phosphate to N-acetyl-L-glutamate-5-semialdehyde
N-acetylglutamyl-phosphate + NADPH => N-acetyl-L-glutamate 5-semialdehyde + NADP+ + Pi
Compartment: plastid stroma
Enzyme or catalyst: Carubv10013854m, N-acetyl-gamma-glutamyl-phosphate reductase (NADP+) activity (EC 1.2.1.38)
Where:
  N-acetyl-L-glutamate 5-semialdehyde = 2-acetamido-5-oxopentanoic acid
Next: step 3

Step 3: Conversion of L-Glu to N-acetyl-L-ornithine
L-Glu + N-acetyl-L-glutamate 5-semialdehyde => N-acetyl-L-ornithine + 2OG
Compartment: plastid stroma
Enzyme or catalyst: Carubv10020266m, aspartate-semialdehyde dehydrogenase (NADP+) activity (EC 1.2.1.11)
Where:
  L-Glu = L-glutamate(1-)
  N-acetyl-L-ornithine = N(2)-acetyl-L-ornithine
  2OG = 2-oxoglutarate(2-)
Next: step 4
Leads on, in another pathway, to: Synthesis of L-Ornithine catalyzed by acetyltransferase

Step 4: Synthesis of L-Ornithine catalyzed by deacetylase
N-acetyl-L-ornithine + H2O => L-Orn + CH3COO-
Compartment: plastid stroma
Enzyme or catalyst: Carubv10006749m, acetylornithine deacetylase activity (EC 3.5.1.16)
Where:
  L-Orn = L-ornithinium(1+)
  CH3COO- = acetic acid
Leads on, in another pathway, to: ornithine carbamoyltransferase; Conversion of L-Ornithine to L-citrulline; ornithine carbamoyltransferase (L-ornithine to L-citrulline)

Participating genes (4): Carubv10006749m, Carubv10013854m, Carubv10019137m, Carubv10020266m

Pathway: Ornithine biosynthesis
Plant Reactome R-CRU-1119539; GO: L-ornithine biosynthetic process (GO:0006592)

Part of: Amino acid biosynthesis